Coenzyme F420 biosynthesis in Amycolatopsis bartoniae

Class: Cofactor biosynthesis. Proteins placed by automatic annotation (unreviewed entries).

Member: phosphoenolpyruvate guanylyltransferase (EC 2.7.7.105). Genes: cofC (GCM10017566_41550, A0A8H9IZW7)
  phosphoenolpyruvate + GTP + H(+) = enolpyruvoyl-2-diphospho-5'-guanosine + diphosphate [RHEA:30519]
